One subsystem of EMBL GEMs Phycicoccus cremeus CGMCC 1 6963, a genome-scale metabolic model of Phycicoccus cremeus CGMCC 1 6963: 82 reactions and 71 genes.
The model file names no subsystems; reactions are grouped by the subsystem or pathway that their identifiers have in BiGG, VMH, KEGG or MetaCyc, so a group may be only a fragment of its pathway.

reaction | equation | compartment | EC | gene rule | PMID
2 Phosphoglycolate transport inout via proton symport | H+ [extracellular space] + 2-Phosphoglycolate [extracellular space] ⇌ 2-Phosphoglycolate [cytosol] + H+ [cytosol] | several | - | - | -
3  AMP transport inout via proton symport | 3'-AMP [extracellular space] + H+ [extracellular space] ⇌ H+ [cytosol] + 3'-AMP [cytosol] | several | - | - | -
3  CMP transport in via proton symport | 3'-cmp [extracellular space] + H+ [extracellular space] ⇌ H+ [cytosol] + 3'-cmp [cytosol] | several | - | - | -
Guanosine 3  phsophate transport inout via proton symport | 3'-GMP [extracellular space] + H+ [extracellular space] ⇌ H+ [cytosol] + 3'-GMP [cytosol] | several | - | - | -
3  UMP transport in via proton symport | 3'-UMP [extracellular space] + H+ [extracellular space] ⇌ H+ [cytosol] + 3'-UMP [cytosol] | several | - | - | -
ACYSBMNt | Acetyl-cystine-bimane [cytosol] ⇌ Acetyl-cystine-bimane [extracellular space] | several | - | - | -
L-alanine transport via ABC system | ATP [cytosol] + H2O [cytosol] + L-Alanine [extracellular space] → ADP [cytosol] + L-Alanine [cytosol] + H+ [cytosol] + Phosphate [cytosol] | several | - | WP_091760021.1 and WP_091760489.1 and WP_091760492.1 and WP_091760495.1 and WP_091760498.1 | -
L-arabinose transport via proton symport | L-Arabinose [extracellular space] + H+ [extracellular space] ⇌ L-Arabinose [cytosol] + H+ [cytosol] | several | - | WP_091759755.1 | -
BMNt | Bimane [cytosol] ⇌ Bimane [extracellular space] | several | - | - | -
Calcium efflux  via ABC system | ATP [cytosol] + Calcium [cytosol] + H2O [cytosol] → ADP [cytosol] + H+ [cytosol] + Phosphate [cytosol] + Calcium [extracellular space] | several | 3.6.3, 3.6.3.8 | WP_091757058.1 | -
Calcium transport inout via proton antiporter | Calcium [cytosol] + H+ [extracellular space] ⇌ H+ [cytosol] + Calcium [extracellular space] | several | - | WP_091761645.1 | -
Cadmium transport out via ABC system | ATP [cytosol] + Cadmium [cytosol] + H2O [cytosol] → ADP [cytosol] + H+ [cytosol] + Phosphate [cytosol] + Cadmium [extracellular space] | several | 3.6.3.46 | WP_091761651.1 | -
Cadminum transport out via antiport | Cadmium [cytosol] + H+ [extracellular space] + Potassium [extracellular space] → H+ [cytosol] + Potassium [cytosol] + Cadmium [extracellular space] | several | - | WP_091757787.1 | -
Choline transport via ABC system | ATP [cytosol] + H2O [cytosol] + Choline [extracellular space] → ADP [cytosol] + Choline [cytosol] + H+ [cytosol] + Phosphate [cytosol] | several | - | WP_091759875.1 and WP_091759878.1 and WP_091760113.1 and WP_091760115.1 | -
Choline sulfate transport in via ABC system | ATP [cytosol] + H2O [cytosol] + Choline sulfate [extracellular space] → ADP [cytosol] + H+ [cytosol] + Phosphate [cytosol] + Choline sulfate [cytosol] | several | - | - | -
Cobalt (Co+2) transport via diffusion (extracellular to cytoplasm) | Co2+ [cytosol] ⇌ Co2+ [extracellular space] | several | - | WP_091760223.1 | -
Dextrin transport in via proton symport | H+ [extracellular space] + Dextrin [extracellular space] → H+ [cytosol] + Dextrin [cytosol] | several | - | - | -
Iron (II) transport via ABC system | ATP [cytosol] + H2O [cytosol] + Fe2+ [extracellular space] → ADP [cytosol] + Fe2+ [cytosol] + H+ [cytosol] + Phosphate [cytosol] | several | - | WP_091755428.1 or (WP_091756316.1 and WP_091758118.1) | -
Iron (III) transport via ABC system | ATP [cytosol] + H2O [cytosol] + Fe3+ [extracellular space] → ADP [cytosol] + Fe3+ [cytosol] + H+ [cytosol] + Phosphate [cytosol] | several | 3.6.3.30 | WP_091756316.1 and WP_091758118.1 | -
Ferric iron uptake, plasma membrane | Fe3+ [extracellular space] → Fe3+ [cytosol] | several | - | WP_091759140.1 | -
Folate transport via proton simport | H+ [extracellular space] + Folate [extracellular space] ⇌ H+ [cytosol] + Folate [cytosol] | several | - | - | -
D-fructose transport in via proton symport (periplasm) | D-Fructose [periplasm] + H+ [periplasm] → D-Fructose [cytosol] + H+ [cytosol] | several | - | WP_091755677.1 | -
Fumarate reversible transport via symport | Fumarate [extracellular space] + H+ [extracellular space] ⇌ Fumarate [cytosol] + H+ [cytosol] | several | - | WP_091755475.1 | -
D-galactonate transport via proton symport, reversible | D-Galactonate [extracellular space] + H+ [extracellular space] ⇌ D-Galactonate [cytosol] + H+ [cytosol] | several | - | WP_091759234.1 | -
D galactose transport in via proton symport | D-Galactose [extracellular space] + H+ [extracellular space] → D-Galactose [cytosol] + H+ [cytosol] | several | - | WP_091760270.1 | -
Galactitol transport via PEP:Pyr PTS | Phosphoenolpyruvate [cytosol] + Galactitol [extracellular space] → Galactitol 1-phosphate [cytosol] + Pyruvate [cytosol] | several | - | - | -
D-galacturonate transport via proton symport, reversible | D-Galacturonate [extracellular space] + H+ [extracellular space] ⇌ D-Galacturonate [cytosol] + H+ [cytosol] | several | - | WP_091759881.1 | -
D-glucose transport via ABC system | ATP [cytosol] + H2O [cytosol] + D-Glucose [extracellular space] → ADP [cytosol] + D-Glucose [cytosol] + H+ [cytosol] + Phosphate [cytosol] | several | 3.6.3.17 | WP_091756762.1 and WP_091756764.1 and WP_091761551.1 | -
D-glucuronate transport via proton symport, reversible | D-Glucuronate [extracellular space] + H+ [extracellular space] ⇌ D-Glucuronate [cytosol] + H+ [cytosol] | several | - | WP_091759881.1 | -
L-glutamine transport via ABC system | ATP [cytosol] + H2O [cytosol] + L-Glutamine [extracellular space] → ADP [cytosol] + L-Glutamine [cytosol] + H+ [cytosol] + Phosphate [cytosol] | several | 3.6.3.21 | WP_091757084.1 and WP_091758066.1 and WP_091758070.1 and WP_091758072.1 | -
L-glutamate transport via ABC system | ATP [cytosol] + H2O [cytosol] + L-Glutamate [extracellular space] → ADP [cytosol] + L-Glutamate [cytosol] + H+ [cytosol] + Phosphate [cytosol] | several | 3.6.3.21 | WP_091756524.1 and WP_091757084.1 | -
Glucan transport via ATP transporter | ATP [cytosol] + H2O [cytosol] + Beta-1,3/1,4-glucan (Barley, n=6, Glc beta1->3,4 Glc) [extracellular space] → ADP [cytosol] + H+ [cytosol] + Phosphate [cytosol] + Beta-1,3/1,4-glucan (Barley, n=6, Glc beta1->3,4 Glc) [cytosol] | several | - | - | -
Glucan transport via ATP transporter | ATP [cytosol] + H2O [cytosol] + Beta-1,3/1,4-glucan (Barley, n=4, Glc beta1->3,4 Glc) [extracellular space] → ADP [cytosol] + H+ [cytosol] + Phosphate [cytosol] + Beta-1,3/1,4-glucan (Barley, n=4, Glc beta1->3,4 Glc) [cytosol] | several | - | - | -
Glycine betaine transport via ABC system | ATP [cytosol] + H2O [cytosol] + Glycine betaine [extracellular space] → ADP [cytosol] + Glycine betaine [cytosol] + H+ [cytosol] + Phosphate [cytosol] | several | - | WP_091759875.1 and WP_091759878.1 and WP_091760113.1 and WP_091760115.1 | -
Glycine betaine transport via proton symport, reversible | Glycine betaine [extracellular space] + H+ [extracellular space] ⇌ Glycine betaine [cytosol] + H+ [cytosol] | several | - | WP_091758298.1 | -
Sn-Glycerol 3-phosphate transport via ABC system | ATP [cytosol] + H2O [cytosol] + Glycerol 3-phosphate [extracellular space] → ADP [cytosol] + Glycerol 3-phosphate [cytosol] + H+ [cytosol] + Phosphate [cytosol] | several | 3.6.3.20 | WP_091760282.1 and WP_091760284.1 and WP_091760287.1 | -
Hexadecanoate transport via proton symport | H+ [periplasm] + Hexadecanoate (n-C16:0) [periplasm] → H+ [cytosol] + Hexadecanoate (n-C16:0) [cytosol] | several | - | WP_091758443.1 | -
L histidine reversible transport via proton symport | H+ [extracellular space] + L-Histidine [extracellular space] ⇌ H+ [cytosol] + L-Histidine [cytosol] | several | - | WP_091757367.1 | -
Ydroxyphenylacetate transport in via proton symporter | H+ [extracellular space] + 4-Hydroxyphenylacetate [extracellular space] ⇌ H+ [cytosol] + 4-Hydroxyphenylacetate [cytosol] | several | - | - | -
L-isoleucine transport via ABC system | ATP [cytosol] + H2O [cytosol] + L-Isoleucine [extracellular space] → ADP [cytosol] + H+ [cytosol] + L-Isoleucine [cytosol] + Phosphate [cytosol] | several | - | WP_091760021.1 and WP_091760489.1 and WP_091760492.1 and WP_091760495.1 and WP_091760498.1 | -
Potassium ABC transporter | ATP [cytosol] + H2O [cytosol] + Potassium [extracellular space] → ADP [cytosol] + H+ [cytosol] + Potassium [cytosol] + Phosphate [cytosol] | several | 3.6.3.12 | WP_091761835.1 and WP_091761837.1 and WP_091761984.1 | -
Potassium transport via uniport (facilitated diffusion) | Potassium [extracellular space] → Potassium [cytosol] | several | - | WP_091761722.1 | -
Lactose transport via ABC system (import) | ATP [cytosol] + H2O [cytosol] + Lactose [extracellular space] → ADP [cytosol] + H+ [cytosol] + Lactose [cytosol] + Phosphate [cytosol] | several | - | WP_091756881.1 and WP_091757703.1 and WP_091757705.1 | -
L-leucine transport via ABC system | ATP [cytosol] + H2O [cytosol] + L-Leucine [extracellular space] → ADP [cytosol] + H+ [cytosol] + L-Leucine [cytosol] + Phosphate [cytosol] | several | - | WP_091760021.1 and WP_091760489.1 and WP_091760492.1 and WP_091760495.1 and WP_091760498.1 | -
L LACt3 | L-Lactate [cytosol] + H+ [extracellular space] → H+ [cytosol] + L-Lactate [extracellular space] | several | - | WP_091758862.1 | -
Laminoribiose transport via ABC-transporter | ATP [cytosol] + H2O [cytosol] + Laminaribiose [extracellular space] → ADP [cytosol] + H+ [cytosol] + Phosphate [cytosol] + Laminaribiose [cytosol] | several | - | - | -
L malate reversible transport via proton symport | H+ [extracellular space] + L-Malate [extracellular space] ⇌ H+ [cytosol] + L-Malate [cytosol] | several | - | WP_091755475.1 | -
Maltose transport via ABC system | ATP [cytosol] + H2O [cytosol] + Maltose [extracellular space] → ADP [cytosol] + H+ [cytosol] + Maltose [cytosol] + Phosphate [cytosol] | several | 3.6.3.19 | (WP_091756762.1 and WP_091756764.1 and WP_091761551.1) or (WP_091758538.1 and WP_091759594.1 and WP_091762398.1) | -
MALTHPabc | ATP [cytosol] + H2O [cytosol] + Maltoheptaose [extracellular space] → ADP [cytosol] + H+ [cytosol] + Maltoheptaose [cytosol] + Phosphate [cytosol] | several | - | WP_091756762.1 and WP_091756764.1 and WP_091761551.1 | -
Magnesium transport via ABC system | ATP [cytosol] + H2O [cytosol] + Magnesium [extracellular space] → ADP [cytosol] + H+ [cytosol] + Magnesium [cytosol] + Phosphate [cytosol] | several | 3.6.3.2 | WP_091761958.1 | -
Magnesium transport in/out via permease (no H+) | Magnesium [extracellular space] → Magnesium [cytosol] | several | - | WP_091756110.1 or WP_091757099.1 or WP_091760223.1 | -
Manganese transport in via proton symport | H+ [extracellular space] + Mn2+ [extracellular space] → H+ [cytosol] + Mn2+ [cytosol] | several | - | WP_091757729.1 or WP_091762856.1 | -
Molybdate transport via ABC system | ATP [cytosol] + H2O [cytosol] + Molybdate [extracellular space] → ADP [cytosol] + H+ [cytosol] + Molybdate [cytosol] + Phosphate [cytosol] | several | 3.6.3.29 | - | -
Sodium proton antiporter (H:NA is 2) | Sodium [cytosol] + 2 H+ [extracellular space] → 2 H+ [cytosol] + Sodium [extracellular space] | several | - | WP_091759452.1 | -
O-antigen unit (O5) translocase | H+ [periplasm] + Undecaprenyl diphosphate galactose-rhamnose-mannose-abequose-acetyl [cytosol] → H+ [cytosol] + Undecaprenyl diphosphate galactose-rhamnose-mannose-abequose-acetyl [periplasm] | several | - | - | -
O-antigen unit (O5) translocase | Undecaprenyl diphosphate galactose-rhamnose-mannose-abequose-acetyl [periplasm] → Undecaprenyl diphosphate galactose-rhamnose-mannose-abequose-acetyl [extracellular space] | several | - | - | -
Pdima translocase | Phthiocerol dimycocerosate A (Mtb) [cytosol] → Phthiocerol dimycocerosate A (Mtb) [extracellular space] | several | - | - | -
Phosphate transport via ABC system | ATP [cytosol] + H2O [cytosol] + Phosphate [extracellular space] → ADP [cytosol] + H+ [cytosol] + 2 Phosphate [cytosol] | several | 3.6.3.27 | WP_091758464.1 | -
Phosphate transport in/out via three Na+ symporter | 3 Sodium [extracellular space] + Phosphate [extracellular space] → 3 Sodium [cytosol] + Phosphate [cytosol] | several | - | - | -
L-proline transport via ABC system | ATP [cytosol] + H2O [cytosol] + L-Proline [extracellular space] → ADP [cytosol] + H+ [cytosol] + Phosphate [cytosol] + L-Proline [cytosol] | several | - | WP_091759875.1 and WP_091759878.1 and WP_091760113.1 and WP_091760115.1 | -
Putrescine transport via ABC system | ATP [cytosol] + H2O [cytosol] + Putrescine [extracellular space] → ADP [cytosol] + H+ [cytosol] + Phosphate [cytosol] + Putrescine [cytosol] | several | 3.6.3.31 | WP_091755536.1 and WP_091755538.1 and WP_091756461.1 and WP_091756463.1 | -
Raffinose transport in via proton symport | H+ [extracellular space] + Raffinose [extracellular space] → H+ [cytosol] + Raffinose [cytosol] | several | - | - | -
D-ribose transport via ABC system | ATP [cytosol] + H2O [cytosol] + D-Ribose [extracellular space] → ADP [cytosol] + H+ [cytosol] + Phosphate [cytosol] + D-Ribose [cytosol] | several | 3.6.3.17 | WP_091756762.1 and WP_091756764.1 and WP_091761551.1 | -
SKMt2 | H+ [extracellular space] + Shikimate [extracellular space] ⇌ H+ [cytosol] + Shikimate [cytosol] | several | - | WP_091755279.1 | -
Sulfate transport in via proton symport | H+ [extracellular space] + Sulfate [extracellular space] → H+ [cytosol] + Sulfate [cytosol] | several | - | WP_091761980.1 | -
Spermidine transport via ABC system | ATP [cytosol] + H2O [cytosol] + Spermidine [extracellular space] → ADP [cytosol] + H+ [cytosol] + Phosphate [cytosol] + Spermidine [cytosol] | several | 3.6.3.31 | WP_091755536.1 and WP_091755538.1 and WP_091756461.1 and WP_091756463.1 | -
Sulfur diffusion | Sulfur [extracellular space] ⇌ Sulfur [cytosol] | several | - | none (spontaneous) | -
Taurine transport via ABC system | ATP [cytosol] + H2O [cytosol] + Taurine [extracellular space] → ADP [cytosol] + H+ [cytosol] + Phosphate [cytosol] + Taurine [cytosol] | several | 3.6.3.36 | - | -
L threonine reversible transport via proton symport | H+ [extracellular space] + L-Threonine [extracellular space] ⇌ H+ [cytosol] + L-Threonine [cytosol] | several | - | WP_091758373.1 | -
Trehalose  transport via ABC system | ATP [cytosol] + H2O [cytosol] + Trehalose [extracellular space] → ADP [cytosol] + H+ [cytosol] + Phosphate [cytosol] + Trehalose [cytosol] | several | - | WP_091756762.1 and WP_091756764.1 and WP_091761551.1 | -
Uracil transport in via proton symport | H+ [extracellular space] + Uracil [extracellular space] → H+ [cytosol] + Uracil [cytosol] | several | - | WP_091762023.1 | -
Urate permease | H+ [extracellular space] + Urate [extracellular space] ⇌ H+ [cytosol] + Urate [cytosol] | several | - | - | -
L-valine transport via ABC system | ATP [cytosol] + H2O [cytosol] + L-Valine [extracellular space] → ADP [cytosol] + H+ [cytosol] + Phosphate [cytosol] + L-Valine [cytosol] | several | - | WP_091760021.1 and WP_091760489.1 and WP_091760492.1 and WP_091760495.1 and WP_091760498.1 | -
Xylotriose ABC transport | ATP [cytosol] + H2O [cytosol] + Xylotriose [extracellular space] → ADP [cytosol] + H+ [cytosol] + Phosphate [cytosol] + Xylotriose [cytosol] | several | - | - | -
D-xylose transport via ABC system | ATP [cytosol] + H2O [cytosol] + D-Xylose [extracellular space] → ADP [cytosol] + H+ [cytosol] + Phosphate [cytosol] + D-Xylose [cytosol] | several | - | (WP_091756762.1 and WP_091756764.1 and WP_091761551.1) or (WP_091758856.1 and WP_091759180.1 and WP_091762044.1) | -
Xylobiose ABC transport | ATP [cytosol] + H2O [cytosol] + Xylobiose [extracellular space] → ADP [cytosol] + H+ [cytosol] + Phosphate [cytosol] + Xylobiose [cytosol] | several | - | - | -
Citrate transport in via Zn complex | Citrate [extracellular space] + H+ [extracellular space] + Zinc [extracellular space] → Citrate [cytosol] + H+ [cytosol] + Zinc [cytosol] | several | - | - | -
Zinc transport out via antiport | Zinc [cytosol] + H+ [extracellular space] + Potassium [extracellular space] → H+ [cytosol] + Potassium [cytosol] + Zinc [extracellular space] | several | - | WP_091757787.1 | -
Copper transport via ABC system | ATP [cytosol] + H2O [cytosol] + Cu2+ [extracellular space] → ADP [cytosol] + Cu2+ [cytosol] + H+ [cytosol] + Phosphate [cytosol] | several | 3.6.3.4 | WP_091757105.1 | -
Copper export via ATPase | ATP [cytosol] + Cu2+ [cytosol] + H2O [cytosol] → ADP [cytosol] + H+ [cytosol] + Phosphate [cytosol] + Cu2+ [extracellular space] | several | 3.6.3.4 | WP_091756975.1 or WP_091757105.1 | -
Nitrite transport in via proton symport, reversible | H+ [extracellular space] + Nitrite [extracellular space] ⇌ H+ [cytosol] + Nitrite [cytosol] | several | - | WP_091757166.1 | -
Nitrate transport in via nitrite antiport | Nitrite [cytosol] + Nitrate [extracellular space] → Nitrate [cytosol] + Nitrite [extracellular space] | several | - | WP_091756967.1 or WP_091757166.1 | -

Genes: WP_091760021.1, WP_091760489.1, WP_091760492.1, WP_091760495.1, WP_091760498.1, WP_091759755.1, WP_091757058.1, WP_091761645.1, WP_091761651.1, WP_091757787.1, WP_091759875.1, WP_091759878.1, WP_091760113.1, WP_091760115.1, WP_091760223.1, WP_091757105.1, WP_091756975.1, WP_091755428.1, WP_091756316.1, WP_091758118.1, WP_091759140.1, WP_091755677.1, WP_091755475.1, WP_091759234.1, WP_091760270.1, WP_091759881.1, WP_091756762.1, WP_091756764.1, WP_091761551.1, WP_091757084.1, WP_091758066.1, WP_091758070.1, WP_091758072.1, WP_091756524.1, WP_091758298.1, WP_091760282.1, WP_091760284.1, WP_091760287.1, WP_091758443.1, WP_091757367.1, WP_091761835.1, WP_091761837.1, WP_091761984.1, WP_091761722.1, WP_091756881.1, WP_091757703.1, WP_091757705.1, WP_091758862.1, WP_091758538.1, WP_091759594.1, WP_091762398.1, WP_091761958.1, WP_091756110.1, WP_091757099.1, WP_091757729.1, WP_091762856.1, WP_091759452.1, WP_091757166.1, WP_091756967.1, WP_091758464.1, WP_091755536.1, WP_091755538.1, WP_091756461.1, WP_091756463.1, WP_091755279.1, WP_091761980.1, WP_091758373.1, WP_091762023.1, WP_091758856.1, WP_091759180.1, WP_091762044.1

Subsystem: Transport